One subsystem of Gut microbiome atlas model msp_0197, a genome-scale metabolic model of Megasphaera sp. BL7 & NM10 (metagenomic species pangenome msp_0197): 14 reactions.
The model file names no subsystems; reactions are grouped by the subsystem or pathway that their identifiers have in BiGG, VMH, KEGG or MetaCyc, so a group may be only a fragment of its pathway.

1. 2-Acetolactate pyruvate-lyase (carboxylating), EC 2.2.1.6, 4.1.3.18
   2 Pyruvate + H+ => CO2 + ALCTT  (cytosol)

2. 2,3-Dihydroxy-3-methylbutanoate:NADP+ oxidoreductase (isomerizing), EC 1.1.1.86
   NADPH + H+ + ALCTT => NADP + 2,3-Dihydroxy-isovalerate  (cytosol)

3. 2,3-Dihydroxy-3-methylbutanoate hydro-lyase, EC 4.2.1.9
   2,3-Dihydroxy-isovalerate => H2O + 3-Methyl-2-oxobutanoate  (cytosol)

4. 5,10-Methylenetetrahydrofolate:3-methyl-2-oxobutanoate, EC 2.1.2.11
   H2O + 3-Methyl-2-oxobutanoate + 5-10-Methylenetetrahydrofolate <=> Tetrahydrofolate + 2-Dehydropantoate  (cytosol)

5. (R)-Pantoate:NADP+ 2-oxidoreductase, EC 1.1.1.169
   NADPH + H+ + 2-Dehydropantoate => NADP + Pantoate  (cytosol)

6. ATP:pantothenate 4'-phosphotransferase, EC 2.7.1.33, 2.7.1.34
   ATP + Pantetheine => ADP + Phosphopantetheine  (cytosol)

7. ATP:pantetheine-4'-phosphate adenylyltransferase, EC 2.7.7.3
   ATP + Phosphopantetheine <=> PPi + Dephospho-CoA  (cytosol)

8. ATP:dephospho-CoA 3'-phosphotransferase, EC 2.7.1.24
   ATP + Dephospho-CoA => ADP + CoA  (cytosol)

9. Dephospho-CoA nucleotidohydrolase, EC 3.6.1.9
   H2O + Dephospho-CoA => AMP + Phosphopantetheine  (cytosol)

10. ATP:pantothenate 4'-phosphotransferase, EC 2.7.1.33
   ATP + N-Pantothenoylcysteine <=> ADP + (R)-4'-Phosphopantothenoyl-L-cysteine  (cytosol)

11. N-[(R)-4'-Phosphopantothenoyl]-L-cysteine carboxy-lyase, EC 4.1.1.36
   H+ + (R)-4'-Phosphopantothenoyl-L-cysteine => CO2 + Phosphopantetheine  (cytosol)

12. CoA:apo-[acyl-carrier-protein] pantetheinephosphotransferase, EC 2.7.8.7
   CoA + apo-ACP => Adenosine 3-5-bisphosphate + ACP  (cytosol)

13. ATP:pantothenate 4'-phosphotransferase, EC 2.7.1.33
   ATP + PAN => ADP + 4-phosphopantothenate  (cytosol)

14. phosphopantothenate-cysteine ligase, EC 6.3.2.5
   CTP + L-Cysteine + 4-phosphopantothenate => PPi + CMP + (R)-4'-Phosphopantothenoyl-L-cysteine  (cytosol)

Subsystem: Pantothenate and CoA biosynthesis